AGORA2 Bacteroides uniformis ERR1022271: Fatty acid oxidation
Organism: Bacteroides uniformis ERR1022271
3 reactions and 7 genes.

reaction | equation | compartment | EC | gene rule | PMID
ACCOAC: Acetyl Coenzyme A Carboxylase | Acetyl-CoA + ATP + Bicarbonate -> ADP + H+ + Malonyl-CoA + phosphate | cytosol | 6.4.1.2 | ERR1022271.contigs.RAST.CDS.3866 | -
MCOATA: Malonyl Coenzyme A-Acp Transacylase | acyl carrier protein + Malonyl-CoA <-> CoA + Malonyl-[acyl-carrier protein] | cytosol | 2.3.1.85 | ERR1022271.contigs.RAST.CDS.4008 | -
ACOATA: Acetyl Coenzyme A Acp Transacylase | acyl carrier protein + Acetyl-CoA <-> Acetyl-ACP + CoA | cytosol | 2.3.1.38 | ERR1022271.contigs.RAST.CDS.2356 and (ERR1022271.contigs.RAST.CDS.1411 or ERR1022271.contigs.RAST.CDS.3170 or ERR1022271.contigs.RAST.CDS.2710 or ERR1022271.contigs.RAST.CDS.1415) | -

Genes: ERR1022271.contigs.RAST.CDS.3866, ERR1022271.contigs.RAST.CDS.2356, ERR1022271.contigs.RAST.CDS.1411, ERR1022271.contigs.RAST.CDS.3170, ERR1022271.contigs.RAST.CDS.2710, ERR1022271.contigs.RAST.CDS.1415, ERR1022271.contigs.RAST.CDS.4008